Lipid metabolism > glycerolipid biosynthesis > phosphatidylglycerol > phosphatidylglycerophosphate synthase (PGPS)
Eragrostis curvula, MapMan bin assignment (PLAZA 5.0)

Identifier: 5.2.7.2
Parent bin: Lipid metabolism > glycerolipid biosynthesis > phosphatidylglycerol

Genes assigned to this bin (1):
- EJB05_07078
